Organism: Rattus norvegicus

Ligands in cell-cell communication lists:
Adgrg1 (Adhesion G protein-coupled receptor G1): listed by ConnectomeDB2025; inferred from the human pair; PMID 16757564

Receptor: Tgm2
Protein name: Protein-glutamine gamma-glutamyltransferase 2